Glycerol Metabolism IV (Glycerophosphoglycerol) (PW557121)

Organism: Morganella morganii subsp. morganii KT
Category: Metabolic
Propagated by homology from PW000917

Description:
Glycerol metabolism starts with glycerol is introduced into the cytoplasm through a glycerol channel GlpF Glycerol is then phosphorylated through an ATP mediated glycerol kinase resulting in a Glycerol 3-phosphate. This compound can also be obtained through glycerophosphoglycerol reacting with water through a glycerophosphoryl diester phosphodiesterase producing a benzyl alcohol, a hydrogen ion and a glycerol 3-phosphate or the campound can be introduced into the cytoplasm through a glycerol-3-phosphate:phosphate antiporter. Glycerol 3-phosphate is then metabolized into a dihydroxyacetone phosphate in both aerobic or anaerobic conditions. In anaerobic conditions the metabolism is done through the reaction of glycerol 3-phosphate with a menaquinone mediated by a glycerol-3-phosphate dehydrogenase protein complex. In aerobic conditions, the metabolism is done through the reaction of glycerol 3-phosphate with ubiquinone mediated by a glycerol-3-phosphate dehydrogenase [NAD(P]+]. Dihydroxyacetone phosphate is then introduced into the fructose metabolism by turning a dihydroxyacetone into an isomer through a triosephosphate isomerase resulting in a D-glyceraldehyde 3-phosphate which in turn reacts with a phosphate through a NAD dependent Glyceraldehyde 3-phosphate dehydrogenase resulting in a glyceric acid 1,3-biphosphate. This compound is desphosphorylated by a phosphoglycerate kinase resulting in a 3-phosphoglyceric acid.This compound in turn can either react with a 2,3-bisphosphoglycerate-independent phosphoglycerate mutase or a 2,3-bisphosphoglycerate-independent phosphoglycerate mutase resulting in a 2-phospho-D-glyceric acid. This compound interacts with an enolase resulting in a phosphoenolpyruvic acid and water. Phosphoenolpyruvic acid can react either through a AMP driven phosphoenoylpyruvate synthase or a ADP driven pyruvate kinase protein complex resulting in a pyruvic acid. Pyruvic acid reacts with CoA through a NAD driven pyruvate dehydrogenase complex resulting in a carbon dioxide and a Acetyl-CoA which gets incorporated into the TCA cycle pathway.

Reactions among these elements:
1. Dihydroxyacetone phosphate <=> D-Glyceraldehyde 3-phosphate; catalysed by Triosephosphate isomerase, triosephosphate isomerase
2. Dihydroxyacetone phosphate + NADH + Hydrogen Ion <=> Glycerol 3-phosphate + NAD; catalysed by Glycerol-3-phosphate dehydrogenase
3. Phosphoenolpyruvic acid + Adenosine diphosphate + Hydrogen Ion => Adenosine triphosphate + Pyruvic acid; catalysed by pyruvate kinase, Pyruvate kinase
4. NAD + Coenzyme A + Pyruvic acid => Acetyl-CoA + Carbon dioxide + NADH

Proteins:
Transporter; Glycerol uptake facilitator protein; Xaa-Pro aminopeptidase; Glutamine--fructose-6-phosphate aminotransferase [isomerizing]; Pyruvate kinase; Glycerophosphoryl diester phosphodiesterase; Glycerol-3-phosphate dehydrogenase; Anaerobic glycerol-3-phosphate dehydrogenase subunit B; NAD kinase; Phosphofructokinase; Fructose-bisphosphate aldolase; D-erythrose-4-phosphate dehydrogenase; autoinducer-2 kinase; Glutamate synthase [NADPH] small chain; Triosephosphate isomerase; 2,3-bisphosphoglycerate-dependent phosphoglycerate mutase; Phosphoenolpyruvate-protein phosphotransferase; Bifunctional protein glmU; Phosphocarrier protein HPr

Genes in the diagram:
MU9_2766, MU9_3208, MU9_2871

Compounds and other labels in the diagram:
2-Phospho-D-glyceric acid; 3-Phosphoglyceric acid; Acetyl-CoA; Adenosine diphosphate; Adenosine monophosphate; Adenosine triphosphate; Benzyl alcohol; Calcium; Carbon dioxide; Coenzyme A; D-Glyceraldehyde 3-phosphate; Dihydroxyacetone phosphate; Fructose 1,6-bisphosphate; Fructose 6-phosphate; Glyceric acid 1,3-biphosphate; Glycerol; Glycerol 3-phosphate; Glycerophosphoglycerol; Hydrogen Ion; Magnesium; Menaquinol 8; menaquinone-8; NAD; NADH; Phosphate; Phosphoenolpyruvic acid; Protein; Pyruvic acid; Ubiquinol-1; Ubiquinone-1; Water; β-D-Glucose 6-phosphate